Adenosylcobalamin biosynthesis in Biostraticola tofi

Class: Cofactor biosynthesis. Proteins placed by automatic annotation (unreviewed entries).

Sub-pathway: adenosylcobalamin from cob(II)yrinate a,c-diamide
Step 2 of 7: corrinoid adenosyltransferase (EC 2.5.1.17). Genes: EDC52_101243 (A0A4R3Z5Z7)
  2 cob(II)alamin + reduced [electron-transfer flavoprotein] + 2 ATP = 2 adenosylcob(III)alamin + 2 triphosphate + oxidized [electron-transfer flavoprotein] + 3 H(+) [RHEA:28671]
  2 cob(II)yrinate a,c diamide + reduced [electron-transfer flavoprotein] + 2 ATP = 2 adenosylcob(III)yrinate a,c-diamide + 2 triphosphate + oxidized [electron-transfer flavoprotein] + 3 H(+) [RHEA:11528]

Sub-pathway: precorrin-2 from uroporphyrinogen III
Step 1 of 1: uroporphyrinogen-III C-methyltransferase (EC 2.1.1.107); precorrin-2 dehydrogenase (EC 1.3.1.76); sirohydrochlorin ferrochelatase (EC 4.99.1.4). Genes: cysG (EDC52_102569, A0A4R3Z2R5)
  uroporphyrinogen III + 2 S-adenosyl-L-methionine = precorrin-2 + 2 S-adenosyl-L-homocysteine + H(+) [RHEA:32459]
  precorrin-2 + NAD(+) = sirohydrochlorin + NADH + 2 H(+) [RHEA:15613]
  siroheme + 2 H(+) = sirohydrochlorin + Fe(2+) [RHEA:24360]
